# Secondary metabolism > phenolics > flavonoid biosynthesis > flavonol glycosides > flavonol-3-O-glycoside rhamnosyltransferase

Organism: Aquilegia oxysepala
Source: MapMan bin assignment (PLAZA 5.0)

Genes assigned to this bin (3):
- Aqoxy3G00566
- Aqoxy3G00916
- Aqoxy3G00564

Identifier: 9.2.2.7.3
Parent bin: Secondary metabolism > phenolics > flavonoid biosynthesis > flavonol glycosides
